Lipid metabolism > sphingolipid biosynthesis > serine C-palmitoyltransferase complex > catalytic subunit LCB1
Elaeis guineensis, MapMan bin assignment (PLAZA 5.0)

Identifier: 5.4.1.1
Parent bin: Lipid metabolism > sphingolipid biosynthesis > serine C-palmitoyltransferase complex

Genes assigned to this bin (1):
- p5.00_sc00002_p0493
